Agmatine biosynthesis in Escherichia coli S88

Class: Amine and polyamine biosynthesis. Proteins placed by automatic annotation (unreviewed entries).

Sub-pathway: agmatine from L-arginine
Step 1 of 1: arginine decarboxylase (EC 4.1.1.19). Genes: speA (ECS88_3221, B7MMC7)
  L-arginine + H(+) = agmatine + CO2 [RHEA:17641]
